A KEGG organism pathway
Organism: Paenibacillus psychroresistens (Prokaryotes > Bacteria > Bacilli > Paenibacillus)
Derived from the reference map by orthology, which does not show that the pathway is active here.

## Reaction sequence 1 (genes listed for only part of it)
Step 1: D-Glucose 1-phosphate => UDP-glucose. UTP + D-Glucose 1-phosphate <=> Diphosphate + UDP-glucose (R00289, EC 2.7.7.9). Catalysed by UTP--glucose-1-phosphate uridylyltransferase: galU (EHS13_05575), galU (EHS13_08550), EHS13_10745, galU (EHS13_19710), galU (EHS13_21250).
Step 2: UDP-glucose => Amylose. Reaction R00292. No gene is listed for this step.
Step 3: From the substrate of step 1: D-Glucose 1-phosphate => ADP-glucose. ATP + D-Glucose 1-phosphate <=> Diphosphate + ADP-glucose (R00948, EC 2.7.7.27). Catalysed by glucose-1-phosphate adenylyltransferase: EHS13_07715, EHS13_12500, glgD (EHS13_12505), glgD (EHS13_18840), EHS13_18845.
Step 4: ADP-glucose => Amylose. ADP-glucose + Amylose <=> ADP + Amylose (R02421, EC 2.4.1.21). Catalysed by starch synthase: glgA (EHS13_18835).
Step 5: Amylose <=> Starch (R02110, EC 2.4.1.18). Catalysed by 1,4-alpha-glucan branching enzyme: glgB (EHS13_18850).

## Further reactions
- D-Glucose 1-phosphate <=> D-Glucose 6-phosphate (R08639, EC 5.4.2.2). Catalysed by phosphoglucomutase: EHS13_00440.
- D-Glucose 1-phosphate => CDP-glucose. CTP + D-Glucose 1-phosphate <=> Diphosphate + CDP-glucose (R00956, EC 2.7.7.33). Catalysed by glucose-1-phosphate cytidylyltransferase: rfbF (EHS13_28070).
- D-Glucose => D-Glucose 6-phosphate. ATP + D-Glucose <=> ADP + D-Glucose 6-phosphate (R00299, EC 2.7.1.2). Catalysed by glucokinase: EHS13_01995, EHS13_02850, EHS13_07930, EHS13_10165, EHS13_20715, EHS13_22805, EHS13_35410.
- beta-D-Glucose 1-phosphate <=> D-Glucose 6-phosphate (R11310, EC 5.4.2.6). Catalysed by beta-phosphoglucomutase: pgmB (EHS13_05380).
- D-Glucose 6-phosphate <=> D-Fructose 6-phosphate (R00771, EC 5.3.1.9). Catalysed by glucose-6-phosphate isomerase: EHS13_21460, EHS13_26710; glucose-6-phosphate isomerase, archaeal: EHS13_16595.
- alpha,alpha-Trehalose => alpha,alpha'-Trehalose 6-phosphate. alpha,alpha-Trehalose + Protein N(pi)-phospho-L-histidine <=> alpha,alpha'-Trehalose 6-phosphate + Protein histidine (R02780, EC 2.7.1.201). Catalysed by sugar PTS system EIIA component: EHS13_19345.
- Cellulose => Cellodextrin. Cellulose + H2O <=> Cellulose + Cellodextrin (R11307, EC 3.2.1.4). Catalysed by endoglucanase: EHS13_03240, EHS13_26840.
- Cellodextrin <=> Cellobiose (R11308, EC 3.2.1.4). Catalysed by endoglucanase: EHS13_03240, EHS13_26840.
- Starch <=> Dextrin + Maltose (R02112, EC 3.2.1.1). Catalysed by alpha-amylase: EHS13_07725.
- Maltose => D-Glucose. Maltose + H2O <=> 2 D-Glucose (R00028, EC 3.2.1.20). Catalysed by alpha-glucosidase: EHS13_02390.
- Maltose => D-Glucose + beta-D-Glucose 1-phosphate. Maltose + Orthophosphate <=> D-Glucose + beta-D-Glucose 1-phosphate (R01555, EC 2.4.1.8). Catalysed by maltose phosphorylase: EHS13_05390.
- Maltose => Maltose 6'-phosphate. Protein N(pi)-phospho-L-histidine + Maltose <=> Protein histidine + Maltose 6'-phosphate (R04111, EC 2.7.1.208). Catalysed by sugar PTS system EIIA component: EHS13_19345.
- Maltodextrin => Maltose. Maltodextrin + H2O <=> Maltose (R11262, EC 3.2.1.1). Catalysed by alpha-amylase: EHS13_07725.
- Sucrose => D-Glucose + D-Fructose. Sucrose + H2O <=> D-Fructose + D-Glucose (R00801, EC 3.2.1.20, 3.2.1.26). Catalysed by alpha-glucosidase: EHS13_02390; beta-fructofuranosidase: EHS13_34155.
- D-Fructose => D-Fructose 6-phosphate. ATP + D-Fructose <=> ADP + D-Fructose 6-phosphate (R00760, EC 2.7.1.4). Catalysed by fructokinase: EHS13_14840, EHS13_16570, EHS13_31565.
- Sucrose 6-phosphate => D-Fructose + D-Glucose 6-phosphate. Sucrose 6-phosphate + H2O <=> D-Fructose + D-Glucose 6-phosphate (R03921, EC 3.2.1.26). Catalysed by beta-fructofuranosidase: EHS13_34155.
- Dextran <=> Isomaltose (R11309, EC 3.2.1.11). Catalysed by dextranase: EHS13_25300.

The pathway described above: Starch and sucrose metabolism - Paenibacillus psychroresistens
KEGG pathway ppsc00500
Class: Metabolism > Carbohydrate metabolism

## Modules complete in this genome
- Glycogen biosynthesis, glucose-1P => glycogen/starch (M00854)
